Organism: Marinitoga hydrogenitolerans DSM 16785. Proteins placed by automatic annotation (unreviewed entries).

Sub-pathway: CoA from (R)-pantothenate
Step 1 of 5: pantothenate kinase (EC 2.7.1.33). Genes: coaX (SAMN02745164_01983, A0A1M4ZNZ7)
  (R)-pantothenate + ATP = (R)-4'-phosphopantothenate + ADP + H(+) [RHEA:16373]
Step 3 of 5: phosphopantothenoylcysteine decarboxylase (EC 4.1.1.36); phosphopantothenate--cysteine ligase (CTP) (EC 6.3.2.5). Genes: coaBC (SAMN02745164_00631, A0A1M4U9L4)
  N-[(R)-4-phosphopantothenoyl]-L-cysteine + H(+) = (R)-4'-phosphopantetheine + CO2 [RHEA:16793]
  (R)-4'-phosphopantothenate + L-cysteine + CTP = N-[(R)-4-phosphopantothenoyl]-L-cysteine + CMP + diphosphate + H(+) [RHEA:19397]
Step 4 of 5: pantetheine-phosphate adenylyltransferase (EC 2.7.7.3). Genes: coaD (SAMN02745164_01741, A0A1M4YRE9)
  (R)-4'-phosphopantetheine + ATP + H(+) = 3'-dephospho-CoA + diphosphate [RHEA:19801]
Step 5 of 5: dephospho-CoA kinase (EC 2.7.1.24). Genes: coaE (SAMN02745164_01529, A0A1M4XVP7)
  3'-dephospho-CoA + ATP = ADP + CoA + H(+) [RHEA:18245]

Pathway: coenzyme A biosynthesis (cofactor biosynthesis) in Marinitoga hydrogenitolerans DSM 16785.
